# Pantothenate and CoA biosynthesis - Wolbachia sp. wRi
KEGG pathway wri00770
Organism: Wolbachia sp. wRi (Prokaryotes > Bacteria > Alphaproteobacteria > Wolbachia)
Genes are placed on KEGG's reference pathway by orthology. The organism may not use every step.
Class: Metabolism > Metabolism of cofactors and vitamins

## Reactions
* Pantetheine 4'-phosphate <=> Dephospho-CoA. ATP + Pantetheine 4'-phosphate <=> Diphosphate + Dephospho-CoA (R03035, EC 2.7.7.3). Catalysed by pantetheine-phosphate adenylyltransferase: coaD (WRi_003390).
* Dephospho-CoA => CoA. ATP + Dephospho-CoA <=> ADP + CoA (R00130, EC 2.7.1.24). Catalysed by dephospho-CoA kinase: WRi_001750.
* CoA + Apo-[acyl-carrier protein] => Acyl-carrier protein + Adenosine 3',5'-bisphosphate. CoA + Apo-[acyl-carrier protein] <=> Adenosine 3',5'-bisphosphate + Acyl-carrier protein (R01625, EC 2.7.8.7). Catalysed by holo-[acyl-carrier protein] synthase: acpS (WRi_007810).
